L-threonine degradation via oxydo-reductase pathway in Nonomuraea solani

Class: Amino-acid degradation. Proteins placed by automatic annotation (unreviewed entries).

Sub-pathway: glycine from L-threonine
Step 1 of 2: L-threonine 3-dehydrogenase (EC 1.1.1.103). Genes: tdh (SAMN05444920_121129, A0A1H6EX60)
  L-threonine + NAD(+) = (2S)-2-amino-3-oxobutanoate + NADH + H(+) [RHEA:13161]
Step 2 of 2: glycine C-acetyltransferase (EC 2.3.1.29). Genes: kbl (SAMN05444920_121130, A0A1H6EV86)
  glycine + acetyl-CoA = (2S)-2-amino-3-oxobutanoate + CoA [RHEA:20736]
